Organism: Mus musculus
Source: Rat Genome Database disease ontology annotations
Evidence codes: ISO sequence orthology

Genes annotated directly (1):
- Hnf1b (HNF1 homeobox B): ISO from CTD PMID:39887605

Disease: tenosynovial giant cell tumor
A tumor arising in the SYNOVIAL MEMBRANE; SYNOVIAL BURSA; or TENDON sheath. It is characterized by OSTEOCLAST-like GIANT CELLS; FOAM CELLS; pigmented HEMOSIDERIN-laden MACROPHAGES and inflammatory infiltrate. It is classified either as diffuse or localized tenosynovitis.
Identifier: DOID:314
Synonyms: fibrous histiocytoma of tendon sheath; giant cell tumor of tendon sheath; giant cell tumor of tenosynovium; giant cell tumour of tendon sheath; Giant cell tumour of Tenosynovium; Localized Giant Cell Tumor of the Tendon Sheath
Parent terms: is a benign giant cell tumor; is a synovitis; is a tendinitis
